1577792.3 (emmamglass/ProbioticsAndWomensHealth): Pantothenate and CoA biosynthesis
Organism: Terrisporobacter othiniensis
14 reactions and 13 genes.
The model file names no subsystems; reactions are grouped by the subsystem or pathway that their identifiers have in BiGG, VMH, KEGG or MetaCyc, so a group may be only a fragment of its pathway.
Gene identifiers with a prefix, such as roc:HF520_05040, appear to be sequence matches in KEGG and can belong to other species.

1. Acetolactate Synthase, EC 2.2.1.6
   2 Pyruvate + H+ -> CO2 + ALCTT  (cytosol)
   Genes: roc:HF520_05040

2. 2,3-Dihydroxy-3-Methylbutanoate:Nadp+ Oxidoreductase (Isomerizing), EC 1.1.1.86
   ALCTT + NADPH + H+ <-> 2,3-Dihydroxy-isovalerate + NADP  (cytosol)
   Genes: roc:HF520_05045

3. 2,3-Dihydroxy-3-methylbutanoate hydro-lyase, EC 4.2.1.9
   2,3-Dihydroxy-isovalerate -> H2O + 3-Methyl-2-oxobutanoate  (cytosol)
   Genes: cpy:Cphy_3348 or psor:RSJ16_11640

4. 3-CH3-2-OXOBUTANOATE-OH-CH3-XFER-RXN, EC 2.1.2.11
   3-Methyl-2-oxobutanoate + H2O + 5-10-Methylenetetrahydrofolate <-> 2-Dehydropantoate + Tetrahydrofolate  (cytosol)
   Genes: ova:OBV_40920

5. (R)-Pantoate:NADP+ 2-oxidoreductase, EC 1.1.1.169
   NADP + Pantoate <-> NADPH + H+ + 2-Dehydropantoate  (cytosol)
   Genes: sdz:Asd1617_00381 or cbj:H04402_01239

6. ATP:pantothenate 4'-phosphotransferase, EC 2.7.1.33, 2.7.1.34
   Pantetheine + ATP <-> Phosphopantetheine + ADP + H+  (cytosol)
   Genes: cdf:CD630_35550

7. Pantetheine-Phosphate Adenylyltransferase, EC 2.7.7.3
   ATP + Phosphopantetheine -> PPi + Dephospho-CoA  (cytosol)
   Genes: roc:HF520_09690

8. Dephospho-Coa Kinase, EC 2.7.1.24
   ATP + Dephospho-CoA -> ADP + CoA + H+  (cytosol)
   Genes: cdc:CD196_0987

9. ATP:pantothenate 4'-phosphotransferase, EC 2.7.1.33
   N-Pantothenoylcysteine + ATP <-> (R)-4'-Phosphopantothenoyl-L-cysteine + ADP + H+  (cytosol)
   Genes: cdf:CD630_35550

10. N-[(R)-4'-Phosphopantothenoyl]-L-cysteine carboxy-lyase, EC 4.1.1.36
   (R)-4'-Phosphopantothenoyl-L-cysteine + H+ -> CO2 + Phosphopantetheine  (cytosol)
   Genes: roc:HF520_09785

11. CoA:apo-[acyl-carrier-protein] pantetheinephosphotransferase, EC 2.7.8.-, 2.7.8.7
   apo-ACP + CoA <-> Adenosine 3-5-bisphosphate + ACP  (cytosol)
   Genes: roc:HF520_14325 or cdf:CD630_34660

12. ATP:pantothenate 4-phosphotransferase
   H2O [cytosol] + ATP [cytosol] + PAN [extracellular] -> ADP [cytosol] + Phosphate [cytosol] + H+ [cytosol] + PAN [cytosol]

13. ATP:pantothenate 4'-phosphotransferase, EC 2.7.1.33
   ATP + PAN <-> 4-phosphopantothenate + ADP + H+  (cytosol)
   Genes: cdf:CD630_35550

14. (R)-4'-Phosphopantothenate:L-Cysteine Ligase, EC 6.3.2.5
   4-phosphopantothenate + CTP + L-Cysteine -> PPi + CMP + 2 H+ + (R)-4'-Phosphopantothenoyl-L-cysteine  (cytosol)
   Genes: roc:HF520_09785